Organism: Sorghum bicolor
Source: MapMan bin assignment (PLAZA 5.0)

5'-nucleotidase (1):
Sobic.001G073500

Ureidoglycolate amidohydrolase (1):
- LOC8076633 (probable ureidoglycolate hydrolase)

Guanosine deaminase (3):
LOC8054404, LOC8081804, LOC8079687

NSH1-NSH2 nucleoside hydrolase heterodimer (3):
- LOC110437049 (probable uridine nucleosidase 1)
- LOC8061693 (probable uridine nucleosidase 2)
- LOC8072390 (probable uridine nucleosidase 2)

Xanthine dehydrogenase (1):
- LOC110434890 (xanthine dehydrogenase)

Urate oxidase (1):
- LOC110433901 (uricase-2)

S-allantoin synthase (1):
LOC8080457

Allantoinase (1):
LOC8085883

Allantoate amidohydrolase (1):
- LOC8069395 (probable allantoate deiminase)

Ureidoglycine aminohydrolase (1):
LOC8077471

MapMan bin: Nucleotide metabolism > purines > catabolism
Identifier: 6.1.5
Parent bin: Nucleotide metabolism > purines
Child terms with annotated genes: Nucleotide metabolism > purines > catabolism > 5'-nucleotidase (1); Nucleotide metabolism > purines > catabolism > ureidoglycolate amidohydrolase (1); Nucleotide metabolism > purines > catabolism > guanosine deaminase (GSDA) (3); Nucleotide metabolism > purines > catabolism > NSH1-NSH2 nucleoside hydrolase heterodimer (3); Nucleotide metabolism > purines > catabolism > xanthine dehydrogenase (XDH) (1); Nucleotide metabolism > purines > catabolism > urate oxidase (UOX) (1); Nucleotide metabolism > purines > catabolism > S-allantoin synthase (TTL) (1); Nucleotide metabolism > purines > catabolism > allantoinase (1); Nucleotide metabolism > purines > catabolism > allantoate amidohydrolase (AAH) (1); Nucleotide metabolism > purines > catabolism > ureidoglycine aminohydrolase (1)
